One subsystem of EMBL GEMs Thermobifida halotolerans YIM 90462, a genome-scale metabolic model of Thermobifida halotolerans YIM 90462: 4 reactions.
The model file names no subsystems; reactions are grouped by the subsystem or pathway that their identifiers have in BiGG, VMH, KEGG or MetaCyc, so a group may be only a fragment of its pathway.

- Two linked disacharide tetrapeptide and tripeptide murein units (uncrosslinked, middle of chain) => N-Acetyl-D-glucosamine(anhydrous)N-Acetylmuramyl-tripeptide + N-Acetyl-D-glucosamine(anhydrous)N-Acetylmuramyl-tetrapeptide in the periplasm. Murein lytic transglycosylase (murein4p3p) (periplasm), no gene assigned.
- N-Acetyl-D-glucosamine(anhydrous)N-Acetylmuramyl-tripeptide + H2O => L-alanine-D-glutamate-meso-2,6-diaminoheptanedioate + N-Acetyl-D-glucosamine(anhydrous)N-Acetylmuramic acid in the periplasm. N-Acetyl-D-glucosamine(anhydrous)N-Acetylmuramyl-tripeptide amidase (periplasm), no gene assigned.
- N-Acetyl-D-glucosamine(anhydrous)N-Acetylmuramyl-tetrapeptide + H2O => L-alanine-D-glutamate-meso-2,6-diaminoheptanedioate-D-alanine + N-Acetyl-D-glucosamine(anhydrous)N-Acetylmuramic acid in the periplasm. N-Acetyl-D-glucosamine(anhydrous)N-Acetylmuramyl-tetrapeptide amidase (periplasm), no gene assigned.
- Two linked disacharide tripeptide murein units (uncrosslinked, middle of chain) => 2 N-Acetyl-D-glucosamine(anhydrous)N-Acetylmuramyl-tripeptide in the periplasm. Murein lytic transglycosylase (murein3p3p) (periplasm), no gene assigned.

Subsystem: Murein Recycling